Pentose phosphate pathway in Hibiscus syriacus

Class: Carbohydrate degradation. Proteins placed by automatic annotation (unreviewed entries).

Sub-pathway: D-ribose 5-phosphate from D-ribulose 5-phosphate (non-oxidative stage)
Step 1 of 1: ribose-5-phosphate isomerase (EC 5.3.1.6). Genes: F3Y22_tig00113725pilonHSYRG00638 (A0A6A2WMK6), F3Y22_tig00112383pilonHSYRG00560 (A0A6A2WZR6), F3Y22_tig00112043pilonHSYRG00016 (A0A6A2X714), F3Y22_tig00112043pilonHSYRG00008 (A0A6A2YCR4), F3Y22_tig00110989pilonHSYRG00045 (A0A6A2Z878), F3Y22_tig00110893pilonHSYRG00638 (A0A6A2ZH21), F3Y22_tig00110890pilonHSYRG00232 (A0A6A2ZHT2), F3Y22_tig00110597pilonHSYRG01221 (A0A6A3A3V6), F3Y22_tig00110384pilonHSYRG00318 (A0A6A3AWM0), F3Y22_tig00110156pilonHSYRG00469 (A0A6A3BMS0), F3Y22_tig00015435pilonHSYRG00008 (A0A6A3BYD5), F3Y22_tig00010263pilonHSYRG00071 (A0A6A3CBI8), F3Y22_tig00003041pilonHSYRG00881 (A0A6A3CNN5), F3Y22_tig00000773pilonHSYRG00162 (A0A6A3D4U3), F3Y22_tig00000738pilonHSYRG00202 (A0A6A3D5W8), F3Y22_tig00000002pilonHSYRG00031 (A0A6A3DAP2)
  aldehydo-D-ribose 5-phosphate = D-ribulose 5-phosphate [RHEA:14657]

Sub-pathway: D-glyceraldehyde 3-phosphate and beta-D-fructose 6-phosphate from D-ribose 5-phosphate and D-xylulose 5-phosphate (non-oxidative stage)
Step 2 of 3: transaldolase (EC 2.2.1.2). Genes: F3Y22_tig00116944pilonHSYRG00039 (A0A6A2WLL3), F3Y22_tig00110831pilonHSYRG00722 (A0A6A2ZPD7), F3Y22_tig00110483pilonHSYRG00371 (A0A6A3ACZ5)
  D-sedoheptulose 7-phosphate + D-glyceraldehyde 3-phosphate = D-erythrose 4-phosphate + beta-D-fructose 6-phosphate [RHEA:17053]

Sub-pathway: D-ribulose 5-phosphate from D-glucose 6-phosphate (oxidative stage)
Step 1 of 3: glucose-6-phosphate dehydrogenase (NADP(+)) (EC 1.1.1.49); glucose-6-phosphate dehydrogenase [NAD(P)(+)] (EC 1.1.1.363). Genes: F3Y22_tig00113548pilonHSYRG00107 (A0A6A2WP64), F3Y22_tig00111621pilonHSYRG00530 (A0A6A2XL93), F3Y22_tig00111392pilonHSYRG00040 (A0A6A2XWH1), F3Y22_tig00113725pilonHSYRG01494 (A0A6A2XYF3), F3Y22_tig00110888pilonHSYRG00021 (A0A6A2ZL03), F3Y22_tig00110783pilonHSYRG00147 (A0A6A2ZRJ7), F3Y22_tig00009055pilonHSYRG00007 (A0A6A3C758), F3Y22_tig00003041pilonHSYRG01288 (A0A6A3CN84)
  D-glucose 6-phosphate + NADP(+) = 6-phospho-D-glucono-1,5-lactone + NADPH + H(+) [RHEA:15841]
Step 2 of 3: 6-phosphogluconolactonase (EC 3.1.1.31). Genes: F3Y22_tig00113721pilonHSYRG00024 (A0A6A2WNF5), F3Y22_tig00111798pilonHSYRG00014 (A0A6A2XCC2), F3Y22_tig00112383pilonHSYRG00245 (A0A6A2XDI5), F3Y22_tig00111427pilonHSYRG00709 (A0A6A2XRQ2), F3Y22_tig00111331pilonHSYRG00018 (A0A6A2YPQ7), F3Y22_tig00110338pilonHSYRG00247 (A0A6A3AV53), F3Y22_tig00110327pilonHSYRG00115 (A0A6A3B2S1), F3Y22_tig00109972pilonHSYRG00236 (A0A6A3BRD0), F3Y22_tig00011112pilonHSYRG00008 (A0A6A3C657), F3Y22_tig00005465pilonHSYRG00101 (A0A6A3CJP1)
  6-phospho-D-glucono-1,5-lactone + H2O = 6-phospho-D-gluconate + H(+) [RHEA:12556]
Step 3 of 3: phosphogluconate dehydrogenase (NADP(+)-dependent, decarboxylating) (EC 1.1.1.44). Genes: F3Y22_tig00111582pilonHSYRG01313 (A0A6A2XMN1), F3Y22_tig00111166pilonHSYRG00199 (A0A6A2YWS4), F3Y22_tig00110637pilonHSYRG00185 (A0A6A2ZY51), F3Y22_tig00110548pilonHSYRG00757 (A0A6A3ADQ9), F3Y22_tig00110348pilonHSYRG00335 (A0A6A3AVC8), F3Y22_tig00110226pilonHSYRG00038 (A0A6A3BAU5), F3Y22_tig00110213pilonHSYRG00392 (A0A6A3BCP2)
  6-phospho-D-gluconate + NADP(+) = D-ribulose 5-phosphate + CO2 + NADPH [RHEA:10116]

Not placed at a step:
Other members. Genes: F3Y22_tig00116971pilonHSYRG00641 (A0A6A2WJ70), F3Y22_tig00116951pilonHSYRG00770 (A0A6A2WLL1), F3Y22_tig00111005pilonHSYRG00166 (A0A6A2Z9B9), F3Y22_tig00110893pilonHSYRG00516 (A0A6A2ZHG1), F3Y22_tig00110503pilonHSYRG00148 (A0A6A3ABR1), F3Y22_tig00110348pilonHSYRG00175 (A0A6A3AU49), F3Y22_tig00110356pilonHSYRG00043 (A0A6A3AW84), F3Y22_tig00013960pilonHSYRG00193 (A0A6A3C0C7), F3Y22_tig00008957pilonHSYRG00096 (A0A6A3C9U5), F3Y22_tig00007895pilonHSYRG00109 (A0A6A3CFY7), F3Y22_tig00003041pilonHSYRG00558 (A0A6A3CMC7)
